# Glutathione metabolism - Nonomuraea fuscirosea
KEGG pathway nfs00480
Organism: Nonomuraea fuscirosea (Prokaryotes > Bacteria > Actinomycetota > Nonomuraea)
The steps and any description are KEGG's general ones. This genome's genes are matched to them by orthology.
Class: Metabolism > Metabolism of other amino acids

Reactions
L-Glutamate => gamma-L-Glutamyl-L-cysteine. ATP + L-Glutamate + L-Cysteine <=> ADP + Orthophosphate + gamma-L-Glutamyl-L-cysteine (R00894, EC 6.3.2.2). Catalysed by glutamate---cysteine ligase: egtA (OIE67_32540); glutamate---cysteine ligase / carboxylate-amine ligase: OIE67_35380.
5-Oxoproline => L-Glutamate. ATP + 5-Oxoproline + 2 H2O <=> ADP + Orthophosphate + L-Glutamate (R00251, EC 3.5.2.9). Catalysed by 5-oxoprolinase (ATP-hydrolysing) subunit A: OIE67_06545.
Glutathione => Glutathione disulfide. Hydrogen peroxide + 2 Glutathione <=> Glutathione disulfide + 2 H2O (R00274, EC 1.11.1.9). Catalysed by glutathione peroxidase: OIE67_08630.
Glutathione => Cys-Gly + L-Glutamate. Glutathione + H2O <=> Cys-Gly + L-Glutamate (R00494, EC 3.4.19.13). Catalysed by gamma-glutamyltranspeptidase / glutathione hydrolase: OIE67_07030, OIE67_35370, ggt (OIE67_39700).
Cys-Gly => Glycine + L-Cysteine. Cys-Gly + H2O <=> L-Cysteine + Glycine (R00899, EC 3.4.11.1, 3.4.11.2). Catalysed by leucyl aminopeptidase: OIE67_29145, OIE67_54940; aminopeptidase N: pepN (OIE67_05390).
Glutathione + L-Amino acid => (5-L-Glutamyl)-L-amino acid + Cys-Gly. Glutathione + L-Amino acid <=> Cys-Gly + (5-L-Glutamyl)-L-amino acid (R01262, EC 2.3.2.2). Catalysed by gamma-glutamyltranspeptidase / glutathione hydrolase: OIE67_07030, OIE67_35370, ggt.
R-S-Glutathione => R-S-Cysteinylglycine + L-Glutamate. R-S-Glutathione + H2O <=> R-S-Cysteinylglycine + L-Glutamate (R03916, EC 2.3.2.2). Catalysed by gamma-glutamyltranspeptidase / glutathione hydrolase: OIE67_07030, OIE67_35370, ggt.
R-S-Cysteinylglycine => S-Substituted L-cysteine + Glycine. R-S-Cysteinylglycine + H2O <=> S-Substituted L-cysteine + Glycine (R04951, EC 3.4.11.1, 3.4.11.2). Catalysed by leucyl aminopeptidase: OIE67_29145, OIE67_54940; aminopeptidase N: pepN.
NADP+ => NADPH. Isocitrate + NADP+ <=> 2-Oxoglutarate + CO2 + NADPH + H+ (R00267, EC 1.1.1.42). Catalysed by isocitrate dehydrogenase: OIE67_41485.
NADP+ => NADPH. 6-Phospho-D-gluconate + NADP+ <=> D-Ribulose 5-phosphate + CO2 + NADPH + H+ (R01528, EC 1.1.1.44). Catalysed by 6-phosphogluconate dehydrogenase: gndA (OIE67_24215), gnd (OIE67_47680).
NADP+ => NADPH. beta-D-Glucose 6-phosphate + NADP+ <=> D-Glucono-1,5-lactone 6-phosphate + NADPH + H+ (R02736, EC 1.1.1.363, 1.1.1.49). Catalysed by glucose-6-phosphate 1-dehydrogenase: zwf (OIE67_12430), zwf (OIE67_24735), zwf (OIE67_25855), OIE67_50425.
